Organism: Thermus thermophilus HB8, genome GCF_000091545.1 (Deinococcota); 3 of 4 orthologous groups of one pathway present.

- ProB, Glutamate 5-kinase (COG0263; EC 2.7.2.11): TTH_RS09790 (WP_008633899.1, 370 aa)
  L-glutamate + ATP = L-glutamyl 5-phosphate + ADP
- ProA, Gamma-glutamyl phosphate reductase (COG0014; EC 1.2.1.41): TTH_RS09795 (WP_011229021.1, 413 aa)
  L-glutamate 5-semialdehyde + phosphate + NADP(+) = L-glutamyl 5-phosphate + NADPH + H(+)
- ProC, Pyrroline-5-carboxylate reductase (COG0345; EC 1.5.1.2): TTH_RS04400 (WP_011228245.1, 261 aa)
  (1) L-proline + NAD(+) = (S)-1-pyrroline-5-carboxylate + NADH + 2 H(+). (2) L-proline + NADP(+) = (S)-1-pyrroline-5-carboxylate + NADPH + 2 H(+)
Not found in this genome: OCDMu (COG2423)

Pathway or system: Proline biosynthesis.
